A KEGG organism pathway
Organism: Micropruina glycogenica (Prokaryotes > Bacteria > Actinomycetota > Micropruina)
The steps and any description are KEGG's general ones. This genome's genes are matched to them by orthology.

[Reactions]
  4-Amino-5-hydroxymethyl-2-methylpyrimidine diphosphate + 2-(2-Carboxy-4-methylthiazol-5-yl)ethyl phosphate => Thiamin monophosphate. 4-Amino-5-hydroxymethyl-2-methylpyrimidine diphosphate + 2-(2-Carboxy-4-methylthiazol-5-yl)ethyl phosphate <=> Thiamin monophosphate + Diphosphate + CO2 (R10712, EC 2.5.1.3). Catalysed by thiamine-phosphate pyrophosphorylase: thiE (MPLG2_2414).
  Thiamin monophosphate => Thiamin diphosphate. ATP + Thiamin monophosphate <=> ADP + Thiamin diphosphate (R00617, EC 2.7.4.16). Catalysed by thiamine-monophosphate kinase: thiL (MPLG2_1649).
  Thiamin monophosphate => Thiamine. Thiamin monophosphate + H2O <=> Thiamine + Orthophosphate (R02135, EC 3.1.3.1, 3.1.3.100). Catalysed by alkaline phosphatase: MPLG2_1475, phoA (MPLG2_2809); ribosome biogenesis GTPase / thiamine phosphate phosphatase: rsgA (MPLG2_1178).
  4-Amino-5-hydroxymethyl-2-methylpyrimidine diphosphate + 4-Methyl-5-(2-phosphooxyethyl)thiazole => Thiamin monophosphate. 4-Amino-5-hydroxymethyl-2-methylpyrimidine diphosphate + 4-Methyl-5-(2-phosphooxyethyl)thiazole <=> Diphosphate + Thiamin monophosphate (R03223, EC 2.5.1.3). Catalysed by thiamine-phosphate pyrophosphorylase: thiE.
  Thiamin diphosphate => Thiamin monophosphate. Thiamin diphosphate + H2O <=> Thiamin monophosphate + Orthophosphate (R00615, EC 3.6.1.-). Catalysed by ribosome biogenesis GTPase / thiamine phosphate phosphatase: rsgA.
  Thiamin diphosphate => Thiamin triphosphate. Thiamin diphosphate + ADP <=> Thiamin triphosphate + AMP (R11319, EC 2.7.4.3). Catalysed by adenylate kinase: adk (MPLG2_2130).
  D-Glyceraldehyde 3-phosphate + Pyruvate => 1-Deoxy-D-xylulose 5-phosphate. Pyruvate + D-Glyceraldehyde 3-phosphate <=> 1-Deoxy-D-xylulose 5-phosphate + CO2 (R05636, EC 2.2.1.7). Catalysed by 1-deoxy-D-xylulose-5-phosphate synthase: dxs (MPLG2_1531).
  [Enzyme]-cysteine + L-Cysteine => [Enzyme]-S-sulfanylcysteine. [Enzyme]-cysteine + L-Cysteine <=> [Enzyme]-S-sulfanylcysteine + L-Alanine (R07460, EC 2.8.1.7). Catalysed by cysteine desulfurase: iscSA (MPLG2_1115).

This pathway is Thiamine metabolism - Micropruina glycogenica.
KEGG pathway mgg00730
Class: Metabolism > Metabolism of cofactors and vitamins
